Organism: Homo sapiens
Evidence: text mining, prediction, high-throughput screens or automatic expansion of pathway diagrams; not curated as such by hand

Text-mined or predicted regulation:
- EPAS1 (Endothelial PAS domain-containing protein 1) regulates transcription of [this gene product] [PAZAR, ReMap, DoRothEA confidence D; PMID 20061373]
- HIF1A (Hypoxia-inducible factor 1-alpha) regulates transcription of [this gene product] [HTRIdb, PAZAR, DoRothEA confidence D; PMID 19828020]
- Transcription factors without a cited paper, each regulates transcription of [this gene product]: BATF, BCL11A, BCL3, BCLAF1, CHD2, E2F6, EBF1, EP300, IRF4, MEF2A, MEF2C, NR2C2, PAX5, PBX3, POU2F2, RAD21, RXRA, SMC3, SP1, SRF, STAT3, TBP, TCF12, ZEB1 [ENCODE-distal]; CTCF, E2F4, ETS1, FOS, FOXA1, GATA2, GATA3, HNF4A, TAL1, TFAP2C [PAZAR, DoRothEA confidence D]; EGR1, SPI1 [ENCODE-distal, PAZAR, DoRothEA confidence D]; LYL1, STAT5B [ReMap, DoRothEA confidence D]; STAT1 [ARACNe-GTEx, PAZAR, DoRothEA confidence D]; ZBTB33 [ENCODE-proximal, HOCOMOCO, JASPAR, ReMap, DoRothEA confidence C]; ZNF263 [ENCODE-proximal, PAZAR, DoRothEA confidence D]

Target: DARS1
Identifier: P14868
Protein name: Aspartate--tRNA ligase, cytoplasmic